One subsystem of EMBL GEMs Halarsenatibacter silvermanii SLAS 1, a genome-scale metabolic model of Halarsenatibacter silvermanii SLAS 1: 31 reactions and 24 genes.
The model file names no subsystems; reactions are grouped by the subsystem or pathway that their identifiers have in BiGG, VMH, KEGG or MetaCyc, so a group may be only a fragment of its pathway.

1. Acetoacetate transport via proton symport
   Acetoacetate [extracellular space] + H+ [extracellular space] <-> Acetoacetate [cytosol] + H+ [cytosol]

2. Acetaldehyde reversible transport
   Acetaldehyde [extracellular space] <-> Acetaldehyde [cytosol]
   Genes: none (spontaneous)

3. Adenine transport in via proton symport
   Adenine [extracellular space] + H+ [extracellular space] -> Adenine [cytosol] + H+ [cytosol]
   Genes: WP_089758140.1

4. 2 oxoglutarate reversible transport via symport
   2-Oxoglutarate [extracellular space] + H+ [extracellular space] <-> 2-Oxoglutarate [cytosol] + H+ [cytosol]
   Genes: WP_089759525.1

5. L alanine reversible transport via proton symport
   L-Alanine [extracellular space] + H+ [extracellular space] <-> L-Alanine [cytosol] + H+ [cytosol]
   Genes: WP_089760700.1

6. Alanine-Sodium symporter
   L-Alanine [extracellular space] + Sodium [extracellular space] -> L-Alanine [cytosol] + Sodium [cytosol]
   Genes: WP_089760700.1

7. L arganine reversible transport via proton symport
   L-Arginine [extracellular space] + H+ [extracellular space] -> L-Arginine [cytosol] + H+ [cytosol]
   Genes: WP_089758945.1

8. Benzoate transport (diffusion)
   Benzoate [extracellular space] <-> Benzoate [cytosol]
   Genes: none (spontaneous)

9. Citrate transport via sodium symport
   Citrate [extracellular space] + Sodium [extracellular space] -> Citrate [cytosol] + Sodium [cytosol]
   Genes: WP_089762272.1

10. CO2 transporter via diffusion
   CO2 [extracellular space] <-> CO2 [cytosol]
   Genes: none (spontaneous)

11. D lactate transport via proton symport
   H+ [extracellular space] + D-Lactate [extracellular space] <-> H+ [cytosol] + D-Lactate [cytosol]
   Genes: WP_089762139.1

12. Deoxyribose transport via ABC system
   ATP [cytosol] + H2O [cytosol] + Deoxyribose [extracellular space] -> ADP [cytosol] + H+ [cytosol] + Phosphate [cytosol] + Deoxyribose [cytosol]
   Genes: WP_089761702.1 and WP_089761704.1 and WP_089761706.1 and WP_089761713.1

13. Ethanolamine transport via diffusion  extracellular
   Ethanolamine [extracellular space] <-> Ethanolamine [cytosol]

14. Glycolate transport via proton symport, reversible
   Glycolate [extracellular space] + H+ [extracellular space] <-> Glycolate [cytosol] + H+ [cytosol]
   Genes: WP_089758599.1

15. Glycine reversible transport via proton symport
   Glycine [extracellular space] + H+ [extracellular space] <-> Glycine [cytosol] + H+ [cytosol]
   Genes: WP_089760700.1

16. Guanine reversible transport via proton symport
   Guanine [extracellular space] + H+ [extracellular space] -> Guanine [cytosol] + H+ [cytosol]
   Genes: WP_089758043.1 or WP_089758140.1

17. H2O transport via diffusion
   H2O [extracellular space] <-> H2O [cytosol]
   Genes: none (spontaneous)

18. H2St
   Hydrogen sulfide [extracellular space] <-> Hydrogen sulfide [cytosol]
   Genes: none (spontaneous)

19. Hypoxanthine reversible transport via proton symport
   H+ [extracellular space] + Hypoxanthine [extracellular space] -> H+ [cytosol] + Hypoxanthine [cytosol]
   Genes: WP_089758043.1

20. Potassium reversible transport  via proton symport
   H+ [extracellular space] + Potassium [extracellular space] -> H+ [cytosol] + Potassium [cytosol]
   Genes: WP_089758941.1

21. L lactate reversible transport via proton symport
   H+ [extracellular space] + L-Lactate [extracellular space] <-> H+ [cytosol] + L-Lactate [cytosol]
   Genes: WP_089758599.1 or (WP_089761453.1 and WP_089762139.1)

22. Sodium proton antiporter  HNA is 11
   Sodium [cytosol] + H+ [extracellular space] -> H+ [cytosol] + Sodium [extracellular space]
   Genes: WP_089758741.1 or WP_089758749.1 or WP_089758751.1 or WP_089759740.1 or WP_089761768.1

23. Ammonia reversible transport
   Ammonium [extracellular space] <-> Ammonium [cytosol]
   Genes: none (spontaneous)

24. O2 transport  diffusion
   O2 [extracellular space] <-> O2 [cytosol]
   Genes: none (spontaneous)

25. Phosphate reversible transport via symport
   H+ [extracellular space] + Phosphate [extracellular space] <-> H+ [cytosol] + Phosphate [cytosol]
   Genes: WP_089759281.1

26. Pantothenate sodium symporter
   Sodium [extracellular space] + (R)-Pantothenate [extracellular space] <-> Sodium [cytosol] + (R)-Pantothenate [cytosol]
   Genes: WP_089758831.1

27. L proline reversible transport via proton symport
   H+ [extracellular space] + L-Proline [extracellular space] <-> H+ [cytosol] + L-Proline [cytosol]
   Genes: WP_089757723.1 or WP_089758831.1

28. Putrescine/ornithine antiporter
   Ornithine [cytosol] + Putrescine [extracellular space] <-> Putrescine [cytosol] + Ornithine [extracellular space]

29. SO4t4 2
   2 Sodium [extracellular space] + Sulfate [extracellular space] -> 2 Sodium [cytosol] + Sulfate [cytosol]
   Genes: WP_089760568.1

30. Succinate transport via proton symport
   H+ [extracellular space] + Succinate [extracellular space] <-> H+ [cytosol] + Succinate [cytosol]
   Genes: WP_089759525.1

31. Uracil transport via facilated diffusion
   Uracil [extracellular space] <-> Uracil [cytosol]
   Genes: WP_089761117.1

Genes: WP_089758140.1, WP_089759525.1, WP_089760700.1, WP_089758945.1, WP_089762272.1, WP_089762139.1, WP_089761702.1, WP_089761704.1, WP_089761706.1, WP_089761713.1, WP_089758599.1, WP_089758043.1, WP_089758941.1, WP_089761453.1, WP_089758741.1, WP_089758749.1, WP_089758751.1, WP_089759740.1, WP_089761768.1, WP_089759281.1, WP_089758831.1, WP_089757723.1, WP_089760568.1, WP_089761117.1

Subsystem: Transport, extracellular